L-valine biosynthesis in Paragemmobacter straminiformis

Class: Amino-acid biosynthesis. Proteins placed by automatic annotation (unreviewed entries).

Sub-pathway: L-valine from pyruvate
Step 1 of 4: acetolactate synthase (EC 2.2.1.6). Genes: H7F16_07400 (A0A842I6R0), ilvN (H7F16_07395, A0A842I8L0)
  2 pyruvate + H(+) = (2S)-2-acetolactate + CO2 [RHEA:25249]
Step 2 of 4: ketol-acid reductoisomerase (NADP(+)) (EC 1.1.1.86); ketol-acid reductoisomerase [NAD(P)(+)] (EC 1.1.1.383). Genes: ilvC (H7F16_19320, A0A842IDN1)
  (2R)-2,3-dihydroxy-3-methylbutanoate + NADP(+) = (2S)-2-acetolactate + NADPH + H(+) [RHEA:22068]
  (2R,3R)-2,3-dihydroxy-3-methylpentanoate + NADP(+) = (S)-2-ethyl-2-hydroxy-3-oxobutanoate + NADPH + H(+) [RHEA:13493]
Step 3 of 4: dihydroxy-acid dehydratase (EC 4.2.1.9). Genes: ilvD (H7F16_02155, A0A842I3X5)
  (2R)-2,3-dihydroxy-3-methylbutanoate = 3-methyl-2-oxobutanoate + H2O [RHEA:24809]
  (2R,3R)-2,3-dihydroxy-3-methylpentanoate = (S)-3-methyl-2-oxopentanoate + H2O [RHEA:27694]
Step 4 of 4: branched-chain-amino-acid transaminase (EC 2.6.1.42). Genes: ilvE (H7F16_05535, A0A842I541)
  L-leucine + 2-oxoglutarate = 4-methyl-2-oxopentanoate + L-glutamate [RHEA:18321]
  L-valine + 2-oxoglutarate = 3-methyl-2-oxobutanoate + L-glutamate [RHEA:24813]
  L-isoleucine + 2-oxoglutarate = (S)-3-methyl-2-oxopentanoate + L-glutamate [RHEA:24801]
